A KEGG organism pathway
Organism: Enterococcus montenegrensis (Prokaryotes > Bacteria > Bacilli > Enterococcus)
The steps and any description are KEGG's general ones. This genome's genes are matched to them by orthology.
Only part of this genome's gene assignments is listed here.

Reaction sequence 1
1. Pyruvate + Thiamin diphosphate => 2-(alpha-Hydroxyethyl)thiamine diphosphate. Pyruvate + Thiamin diphosphate <=> 2-(alpha-Hydroxyethyl)thiamine diphosphate + CO2 (R00014, EC 1.2.4.1). Catalysed by pyruvate dehydrogenase E1 component subunit alpha: pdhA (P3T75_05810); pyruvate dehydrogenase E1 component subunit beta: P3T75_05815.
2. 2-(alpha-Hydroxyethyl)thiamine diphosphate + Enzyme N6-(lipoyl)lysine <=> [Dihydrolipoyllysine-residue acetyltransferase] S-acetyldihydrolipoyllysine + Thiamin diphosphate (R03270, EC 1.2.4.1). Catalysed by pyruvate dehydrogenase E1 component subunit alpha: pdhA; pyruvate dehydrogenase E1 component subunit beta: P3T75_05815.
3. [Dihydrolipoyllysine-residue acetyltransferase] S-acetyldihydrolipoyllysine <=> Acetyl-CoA + Enzyme N6-(dihydrolipoyl)lysine. Acetyl-CoA + Enzyme N6-(dihydrolipoyl)lysine <=> CoA + [Dihydrolipoyllysine-residue acetyltransferase] S-acetyldihydrolipoyllysine (R02569, EC 2.3.1.12). Catalysed by pyruvate dehydrogenase E2 component (dihydrolipoyllysine-residue acetyltransferase): P3T75_05820.
Alternative to steps 1-3: Pyruvate => Acetyl-CoA. Pyruvate + CoA + NAD+ <=> Acetyl-CoA + CO2 + NADH + H+ (R00209, EC 1.2.1.104). Catalysed by pyruvate dehydrogenase E1 component subunit alpha: pdhA; pyruvate dehydrogenase E1 component subunit beta: P3T75_05815; dihydrolipoyl dehydrogenase: lpdA (P3T75_05825); pyruvate dehydrogenase E2 component (dihydrolipoyllysine-residue acetyltransferase): P3T75_05820. Alternatively: 2 Reduced ferredoxin + Acetyl-CoA + CO2 + 2 H+ <=> 2 Oxidized ferredoxin + Pyruvate + CoA (R01196, EC 1.2.7.1). Catalysed by pyruvate-ferredoxin/flavodoxin oxidoreductase: nifJ (P3T75_07385). Alternatively: Pyruvate + CoA + Oxidized flavodoxin <=> Acetyl-CoA + CO2 + Reduced flavodoxin (R10866, EC 1.2.8.1). Catalysed by pyruvate-ferredoxin/flavodoxin oxidoreductase: nifJ.
4. Enzyme N6-(dihydrolipoyl)lysine <=> Enzyme N6-(lipoyl)lysine. Enzyme N6-(dihydrolipoyl)lysine + NAD+ <=> Enzyme N6-(lipoyl)lysine + NADH + H+ (R07618, EC 1.8.1.4). Catalysed by dihydrolipoyl dehydrogenase: lpdA.

Reaction sequence 2
1. Acetyl-CoA <=> Acetyl phosphate. Acetyl-CoA + Orthophosphate <=> CoA + Acetyl phosphate (R00230, EC 2.3.1.8). Catalysed by phosphate acetyltransferase: pta (P3T75_03430).
2. Acetyl phosphate <=> Acetate. ATP + Acetate <=> ADP + Acetyl phosphate (R00315, EC 2.7.2.1). Catalysed by acetate kinase: P3T75_11795.

Further reactions
Pyruvate <=> Phosphoenolpyruvate. ATP + Pyruvate + Orthophosphate <=> AMP + Phosphoenolpyruvate + Diphosphate (R00206, EC 2.7.9.1). Catalysed by pyruvate, orthophosphate dikinase: ppdK (P3T75_04785).
Phosphoenolpyruvate => Pyruvate. ATP + Pyruvate <=> ADP + Phosphoenolpyruvate (R00200, EC 2.7.1.40). Catalysed by pyruvate kinase: pyk (P3T75_05065).
Pyruvate => Acetyl phosphate. Pyruvate + Orthophosphate + Oxygen <=> Acetyl phosphate + Hydrogen peroxide + CO2 (R00207, EC 1.2.3.3). Catalysed by pyruvate oxidase: spxB (P3T75_04235).
Acetyl phosphate => Acetate. Acetyl phosphate + H2O <=> Acetate + Orthophosphate (R00317, EC 3.6.1.7). Catalysed by acylphosphatase: P3T75_08585.
Acetyl-CoA + Formate <=> Pyruvate. Acetyl-CoA + Formate <=> CoA + Pyruvate (R00212, EC 2.3.1.54). Catalysed by formate C-acetyltransferase: pflB (P3T75_05495), pflB (P3T75_09795).
Pyruvate => Oxaloacetate. ATP + Pyruvate + HCO3- <=> ADP + Orthophosphate + Oxaloacetate (R00344, EC 6.4.1.1). Catalysed by pyruvate carboxylase: P3T75_05855.
Acetyl-CoA => Malonyl-CoA. ATP + Acetyl-CoA + HCO3- <=> ADP + Orthophosphate + Malonyl-CoA (R00742, EC 6.4.1.2). Catalysed by acetyl-CoA carboxylase, biotin carboxylase subunit: P3T75_07650; acetyl-CoA carboxylase carboxyl transferase subunit alpha: P3T75_07640; acetyl-CoA carboxylase carboxyl transferase subunit beta: accD (P3T75_07645); acetyl-CoA carboxylase biotin carboxyl carrier protein: accB (P3T75_07660).
Acetyl-CoA => alpha-Isopropylmalate. alpha-Isopropylmalate + CoA <=> Acetyl-CoA + 3-Methyl-2-oxobutanoic acid + H2O (R01213, EC 2.3.3.13). Catalysed by 2-isopropylmalate synthase: P3T75_02345.
Oxaloacetate <=> Phosphoenolpyruvate. ATP + Oxaloacetate <=> ADP + Phosphoenolpyruvate + CO2 (R00341, EC 4.1.1.49). Catalysed by phosphoenolpyruvate carboxykinase (ATP): P3T75_11610.
Phosphoenolpyruvate => Pyruvate. Nucleoside triphosphate + Pyruvate <=> NDP + Phosphoenolpyruvate (R02320, EC 2.7.1.40). Catalysed by pyruvate kinase: pyk.
Oxaloacetate => Pyruvate. Oxaloacetate + 2 Sodium cation <=> Pyruvate + CO2 + 2 Sodium cation (R12212, EC 7.2.4.2). Catalysed by oxaloacetate decarboxylase (Na+ extruding) subunit alpha: P3T75_01680, P3T75_02060; carboxybiotin decarboxylase: P3T75_01645, P3T75_05625.
(S)-Malate => (S)-Lactate. (S)-Malate <=> (S)-Lactate + CO2 (R11074, EC 4.1.1.101). Catalysed by malolactic enzyme: P3T75_10470.
(S)-Lactate <=> Pyruvate. (S)-Lactate + NAD+ <=> Pyruvate + NADH + H+ (R00703, EC 1.1.1.27). Catalysed by L-lactate dehydrogenase: P3T75_07370, P3T75_12285.
Acetaldehyde <=> Acetyl-CoA. Acetaldehyde + CoA + NAD+ <=> Acetyl-CoA + NADH + H+ (R00228, EC 1.2.1.10). Catalysed by acetaldehyde dehydrogenase / alcohol dehydrogenase: adhE (P3T75_02290).
Acetaldehyde <=> Acetate. Acetaldehyde + NAD+ + H2O <=> Acetate + NADH + H+ (R00710, EC 1.2.1.3). Catalysed by aldehyde dehydrogenase (NAD+): P3T75_01045.
Ethanol <=> Acetaldehyde. Ethanol + NAD+ <=> Acetaldehyde + NADH + H+ (R00754, EC 1.1.1.1). Catalysed by alcohol dehydrogenase: P3T75_00265; acetaldehyde dehydrogenase / alcohol dehydrogenase: adhE.
(R)-S-Lactoylglutathione => (R)-Lactate. (R)-S-Lactoylglutathione + H2O <=> Glutathione + (R)-Lactate (R01736, EC 3.1.2.6). Catalysed by hydroxyacylglutathione hydrolase: P3T75_07245.
(R)-S-Lactoylglutathione <=> Methylglyoxal. (R)-S-Lactoylglutathione <=> Glutathione + Methylglyoxal (R02530, EC 4.4.1.5). Catalysed by lactoylglutathione lyase: P3T75_03990, P3T75_05895, P3T75_13475.

This pathway is Pyruvate metabolism - Enterococcus montenegrensis.
KEGG pathway ems00620
Class: Metabolism > Carbohydrate metabolism

Modules complete in this genome
Phosphate acetyltransferase-acetate kinase pathway, acetyl-CoA => acetate (M00579)
Pyruvate oxidation, pyruvate => acetyl-CoA (M00307)
